Organism: Asparagus officinalis
Source: MapMan bin assignment (PLAZA 5.0)

Genes assigned to this bin (2):
- evm.TU.AsparagusV1_07.3328.V1.1
- evm.TU.AsparagusV1_03.472.V1.1

MapMan bin: Vesicle trafficking > post-Golgi trafficking > target membrane fusion > membrane fusion complexes > R-type SNARE longin components > SEC22-group component
Identifier: 22.3.5.1.5.3
Parent bin: Vesicle trafficking > post-Golgi trafficking > target membrane fusion > membrane fusion complexes > R-type SNARE longin components
